AGORA2 Corynebacterium efficiens YS 314: Aminosugar metabolism
Organism: Corynebacterium efficiens YS 314
9 reactions and 11 genes.

1. Hexosaminidase, EC 3.2.1.52
   N,N-diacetylchitobiose + H2O ⇌ 2 N-acetyl-D-glucosamine  (cytosol)
   Genes: CE_RS13225
   MetaNetX MNXR5635

2. UDP-N-Acetylglucosamine Diphosphorylase, EC 2.7.7.23
   N-Acetyl-D-glucosamine 1-phosphate + H+ + UTP → Diphosphate + UDP-N-acetyl-alpha-D-glucosamine(2-)  (cytosol)
   Genes: CE_RS05190 and CE_RS05190
   MetaNetX MNXR105033

3. UDP-N-acetylglucosamine 2-epimerase, EC 5.1.3.14
   UDP-N-acetyl-alpha-D-glucosamine(2-) ⇌ UDP-N-acetyl-D-mannosamine  (cytosol)
   MetaNetX MNXR55976

4. beta-1,4-N-acetylmannosaminyltransferase, EC 2.4.1.187
   UDP-N-acetyl-D-mannosamine + Undecaprenyl diphospho N-acetyl-glucosamine ⇌ N-Acetyl-beta-D-mannosaminyl-1,4-N-acetyl-D- glucosaminyldiphosphoundecaprenol + H+ + UDP  (cytosol)
   MetaNetX MNXR71097

5. UDP-N-Acetylglucosamine 4-Epimerase, EC 5.1.3.7
   UDP-N-acetyl-alpha-D-glucosamine(2-) ⇌ UDP-N-acetyl-D-galactosamine(2-)  (cytosol)
   Genes: CE_RS09060 or CE_RS14700 or CE_RS02105 or CE_RS00555 or CE_RS01915
   MetaNetX MNXR55978

6. UDP-N-acetylglucosamine 1-carboxyvinyltransferase (EC 2.5.1.7)
   Phosphoenolpyruvate + UDP-N-acetyl-alpha-D-glucosamine(2-) ⇌ phosphate + UDP-N-acetyl-3-O-(1-carboxyvinyl)-D-glucosamine  (cytosol)
   Genes: CE_RS12090
   MetaNetX MNXR55980

7. UDPgalactopyranose mutase, EC 5.4.99.9
   UDP-D-galactose(2-) → UDP-D-galacto-1,4-furanose  (cytosol)
   Genes: CE_RS13455
   MetaNetX MNXR55999

8. Glucosamine-6-Phosphate Deaminase, EC 3.5.99.6
   D-Glucosamine 6-phosphate + H2O → D-Fructose 6-phosphate + Ammonium  (cytosol)
   Genes: CE_RS12485
   Rhea 12175; KEGG R00765; MetaNetX MNXR99905

9. Glutamine-Fructose-6-Phosphate Transaminase, EC 2.6.1.16
   D-Fructose 6-phosphate + L-glutamine → D-Glucosamine 6-phosphate + L-glutamate  (cytosol)
   Genes: CE_RS10780
   MetaNetX MNXR100107